# Pantothenate and CoA biosynthesis - Papilio xuthus (Asian swallowtail)
KEGG pathway pxu00770
Organism: Papilio xuthus (Asian swallowtail) (Eukaryotes > Animals > Insects > Lepidoptera)
Derived from the reference map by orthology, which does not show that the pathway is active here.
Class: Metabolism > Metabolism of cofactors and vitamins

[Coenzyme A biosynthesis, pantothenate => CoA (module M00120, complete in this genome)]
Step 1: Pantothenate => D-4'-Phosphopantothenate. ATP + Pantothenate <=> ADP + D-4'-Phosphopantothenate (R03018, EC 2.7.1.33). Catalysed by type II pantothenate kinase: 106117380, fbl (106122846).
Step 2: D-4'-Phosphopantothenate => (R)-4'-Phosphopantothenoyl-L-cysteine. ATP + D-4'-Phosphopantothenate + L-Cysteine <=> AMP + Diphosphate + (R)-4'-Phosphopantothenoyl-L-cysteine (R04230, EC 6.3.2.51). Catalysed by phosphopantothenate---cysteine ligase (ATP): Ppcs (106117897).
Step 3: (R)-4'-Phosphopantothenoyl-L-cysteine => Pantetheine 4'-phosphate. (R)-4'-Phosphopantothenoyl-L-cysteine <=> Pantetheine 4'-phosphate + CO2 (R03269, EC 4.1.1.36). Catalysed by phosphopantothenoylcysteine decarboxylase: Ppcdc (106119691).
Step 4: Pantetheine 4'-phosphate <=> Dephospho-CoA. ATP + Pantetheine 4'-phosphate <=> Diphosphate + Dephospho-CoA (R03035, EC 2.7.7.3). Catalysed by phosphopantetheine adenylyltransferase / dephospho-CoA kinase: Ppat-Dpck (106116032).
Step 5: Dephospho-CoA => CoA. ATP + Dephospho-CoA <=> ADP + CoA (R00130, EC 2.7.1.24). Catalysed by phosphopantetheine adenylyltransferase / dephospho-CoA kinase: Ppat-Dpck.

[Pyrimidine degradation, uracil => beta-alanine, thymine => 3-aminoisobutanoate (module M00046, complete in this genome)]
Step 1: Uracil <=> 5,6-Dihydrouracil. 5,6-Dihydrouracil + NADP+ <=> Uracil + NADPH + H+ (R00978, EC 1.3.1.2). Catalysed by dihydropyrimidine dehydrogenase (NADP+): su(r) (106119011).
Step 2: 5,6-Dihydrouracil => 3-Ureidopropionate. 5,6-Dihydrouracil + H2O <=> 3-Ureidopropionate (R02269, EC 3.5.2.2). Catalysed by dihydropyrimidinase: CRMP (106123171).
Step 3: 3-Ureidopropionate => beta-Alanine. 3-Ureidopropionate + H2O <=> beta-Alanine + CO2 + Ammonia (R00905, EC 3.5.1.6). Catalysed by beta-ureidopropionase: 106119411.
Step 4: New starting compound: Thymine => (R)-5,6-Dihydrothymine. (R)-5,6-Dihydrothymine + NADP+ <=> Thymine + NADPH + H+ (R01415, EC 1.3.1.2). Catalysed by dihydropyrimidine dehydrogenase (NADP+): su(r).
Step 5: (R)-5,6-Dihydrothymine => (R)-3-Ureidoisobutyrate. (R)-5,6-Dihydrothymine + H2O <=> (R)-3-Ureidoisobutyrate (R03055, EC 3.5.2.2). Catalysed by dihydropyrimidinase: CRMP.
Step 6: (R)-3-Ureidoisobutyrate => (R)-3-Amino-2-methylpropanoate. (R)-3-Ureidoisobutyrate + H2O <=> (R)-3-Amino-2-methylpropanoate + CO2 + Ammonia (R04666, EC 3.5.1.6). Catalysed by beta-ureidopropionase: 106119411.

[Further reactions]
L-Valine <=> 3-Methyl-2-oxobutanoic acid. L-Valine + 2-Oxoglutarate <=> 3-Methyl-2-oxobutanoic acid + L-Glutamate (R01214, EC 2.6.1.42). Catalysed by branched-chain amino acid aminotransferase: Bcat (106123438).
L-Aspartate => beta-Alanine. L-Aspartate <=> beta-Alanine + CO2 (R00489, EC 4.1.1.11). Catalysed by sulfinoalanine decarboxylase / aspartate 1-decarboxylase: 106116800, black (106121483).
3-Aminopropanal => beta-Alanine. 3-Aminopropanal + NAD+ + H2O <=> beta-Alanine + NADH + H+ (R00904, EC 1.2.1.3). Catalysed by aldehyde dehydrogenase (NAD+): 106114189, 106115672, 106115993, 106115999, Aldh (106119464), 106125995, 106126004.
Pantetheine => Pantetheine 4'-phosphate. ATP + Pantetheine <=> ADP + Pantetheine 4'-phosphate (R02971, EC 2.7.1.33). Catalysed by type II pantothenate kinase: 106117380, fbl.
N-((R)-Pantothenoyl)-L-cysteine => (R)-4'-Phosphopantothenoyl-L-cysteine. ATP + N-((R)-Pantothenoyl)-L-cysteine <=> ADP + (R)-4'-Phosphopantothenoyl-L-cysteine (R04391, EC 2.7.1.33). Catalysed by type II pantothenate kinase: 106117380, fbl.

[Modules complete in this genome]
Pyrimidine degradation, uracil => beta-alanine, thymine => 3-aminoisobutanoate (M00046)
Coenzyme A biosynthesis, pantothenate => CoA (M00120)
